Organism: Azospirillum thermophilum. Proteins placed by automatic annotation (unreviewed entries).

Sub-pathway: (S)-allantoin from urate
Step 3 of 3: 2-oxo-4-hydroxy-4-carboxy-5-ureidoimidazoline decarboxylase (EC 4.1.1.97). Genes: uraD (DEW08_20415, A0A2S2CVD9)
  5-hydroxy-2-oxo-4-ureido-2,5-dihydro-1H-imidazole-5-carboxylate + H(+) = (S)-allantoin + CO2 [RHEA:26301]

Pathway: urate degradation (purine metabolism) in Azospirillum thermophilum.
